# Oxidative phosphorylation - Aureliella helgolandensis
KEGG pathway ahel00190
Organism: Aureliella helgolandensis (Prokaryotes > Bacteria > Planctomycetota > Aureliella)
Derived from the reference map by orthology, which does not show that the pathway is active here.
Class: Metabolism > Energy metabolism

## Reactions
- Succinate + Quinone => Fumarate + Hydroquinone. Quinone + Succinate <=> Hydroquinone + Fumarate (R02164, EC 1.3.5.1). Catalysed by succinate dehydrogenase flavoprotein subunit: frdA (Q31a_37570); succinate dehydrogenase iron-sulfur subunit: frdB_1 (Q31a_29290), frdB_2 (Q31a_37560); succinate dehydrogenase cytochrome b subunit: sdhC (Q31a_37580).
- Ubiquinone + NADH + H+ => Ubiquinol + NAD+. Ubiquinone + NADH + H+ + 4 H+ <=> Ubiquinol + NAD+ + 4 H+ (R11945, EC 7.1.1.2). Catalysed by NADH-quinone oxidoreductase subunit L: Q31a_28260; NADH-quinone oxidoreductase subunit M: nuoM (Q31a_28270).

## Other genes on the map
- yjlD_1 (Q31a_27900): NADH dehydrogenase-like protein YjlD [K03885; EC 1.6.5.9]
- ctaB (Q31a_63330): Protoheme IX farnesyltransferase [K02257; EC 2.5.1.141]
- Q31a_05820: hypothetical protein [K02277; EC 7.1.1.9]
- ctaE_1 (Q31a_05830): Cytochrome c oxidase subunit 3 [K02276; EC 7.1.1.9]
- ctaE_2 (Q31a_32980): Cytochrome c oxidase subunit 3 [K02276; EC 7.1.1.9]
- coxN (Q31a_63350): Alternative cytochrome c oxidase subunit 1 [K02274; EC 7.1.1.9]
- caaA (Q31a_05840): Cytochrome c oxidase polypeptide I+III [K02274; EC 7.1.1.9]
- coxM (Q31a_63360): Alternative cytochrome c oxidase subunit 2 [K02275; EC 7.1.1.9]
- ctaC (Q31a_05850): Cytochrome c oxidase subunit 2 precursor [K02275; EC 7.1.1.9]
- ctaA (Q31a_63340): Heme A synthase [K02259; EC 1.17.99.9]
- Q31a_00670: hypothetical protein [K15862; EC 7.1.1.9]
- ccoP2 (Q31a_00650): Cbb3-type cytochrome c oxidase subunit CcoP2 [K00406]
- cydA (Q31a_40660): Cytochrome bd-I ubiquinol oxidase subunit 1 [K00425; EC 7.1.1.7]
- cydB (Q31a_40650): Cytochrome bd-I ubiquinol oxidase subunit 2 [K00426; EC 7.1.1.7]
- gdhB_2 (Q31a_63470): Quinoprotein glucose dehydrogenase B precursor [K08738]
- atpA_2 (Q31a_52630): ATP synthase subunit alpha [K02111; EC 7.1.2.2, 7.2.2.1]
- atpA_1 (Q31a_48120): ATP synthase subunit alpha [K02111; EC 7.1.2.2, 7.2.2.1]
- atpD_2 (Q31a_52650): ATP synthase subunit beta [K02112; EC 7.1.2.2, 7.2.2.1]
- atpD_1 (Q31a_48200): ATP synthase subunit beta [K02112; EC 7.1.2.2, 7.2.2.1]
- atpG_2 (Q31a_52640): ATP synthase gamma chain [K02115]
- atpG_1 (Q31a_48110): ATP synthase gamma chain, sodium ion specific [K02115]
- atpH (Q31a_52620): ATP synthase subunit delta [K02113]
- atpC (Q31a_52660): ATP synthase epsilon chain, sodium ion specific [K02114]
- Q31a_48190: F0F1 ATP synthase subunit epsilon [K02114]
- atpB_2 (Q31a_52590): ATP synthase subunit a [K02108]
- atpB_1 (Q31a_48150): ATP synthase subunit a [K02108]
- atpF_2 (Q31a_52610): ATP synthase subunit b, sodium ion specific [K02109]
- atpF_1 (Q31a_48130): ATP synthase subunit b [K02109]
- atpE_2 (Q31a_52600): ATP synthase subunit c [K02110]
- atpE_1 (Q31a_48140): ATP synthase subunit c [K02110]
- Q31a_13460: Cobalt-dependent inorganic pyrophosphatase [K15986; EC 3.6.1.1]
- ppk (Q31a_62420): Polyphosphate kinase [K00937; EC 2.7.4.1]

## Modules complete in this genome
- Cytochrome c oxidase, prokaryotes (M00155)
- F-type ATPase, prokaryotes and chloroplasts (M00157)
